A KEGG organism pathway
Organism: Treponema sp. OMZ 838 (Prokaryotes > Bacteria > Spirochaetota > Treponema)
Genes are placed on KEGG's reference pathway by orthology. The organism may not use every step.

Reactions
  L-Glutamate <=> Ammonia + 2-Oxoglutarate. L-Glutamate + NAD+ + H2O <=> 2-Oxoglutarate + Ammonia + NADH + H+ (R00243, EC 1.4.1.2). Catalysed by glutamate dehydrogenase: JO41_01245.
  L-Glutamate <=> Ammonia + 2-Oxoglutarate. L-Glutamate + NADP+ + H2O <=> 2-Oxoglutarate + Ammonia + NADPH + H+ (R00248, EC 1.4.1.13). Catalysed by glutamate synthase (NADPH) small chain: JO41_04085.
  L-Glutamine + 2-Oxoglutarate => L-Glutamate. 2 L-Glutamate + NADP+ <=> L-Glutamine + 2-Oxoglutarate + NADPH + H+ (R00114, EC 1.4.1.13). Catalysed by glutamate synthase (NADPH) small chain: JO41_04085.
  L-Aspartate => L-Alanine. L-Aspartate <=> L-Alanine + CO2 (R00397, EC 4.1.1.12). Catalysed by aspartate 4-decarboxylase: JO41_09340.
  L-Aspartate => L-Asparagine. ATP + L-Aspartate + Ammonia <=> AMP + Diphosphate + L-Asparagine (R00483, EC 6.3.1.1). Catalysed by aspartate--ammonia ligase: JO41_01710.
  L-Aspartate => Fumarate. L-Aspartate <=> Fumarate + Ammonia (R00490, EC 4.3.1.1). Catalysed by aspartate ammonia-lyase: aspA (JO41_02830).
  L-Aspartate => N-Carbamoyl-L-aspartate. Carbamoyl phosphate + L-Aspartate <=> Orthophosphate + N-Carbamoyl-L-aspartate (R01397, EC 2.1.3.2). Catalysed by aspartate carbamoyltransferase catalytic subunit: JO41_02520; aspartate carbamoyltransferase regulatory subunit: JO41_02515.

This pathway is Alanine, aspartate and glutamate metabolism - Treponema sp. OMZ 838.
KEGG pathway trm00250
Class: Metabolism > Amino acid metabolism
